Photosynthesis > photophosphorylation > chlororespiration > non-heme diiron quinol oxidase (PTOX)
Secale cereale, MapMan bin assignment (PLAZA 5.0)

Identifier: 1.1.8.2
Parent bin: Photosynthesis > photophosphorylation > chlororespiration

Genes assigned to this bin (2):
- GWHGASIY011707
- GWHGASIY011797
